Organism: Brassica oleracea
Source: MapMan bin assignment (PLAZA 5.0)

Catalytic component DPMS1 (2):
BolC5t30614H, BolC7t42835H

Membrane-anchor component DPMS2 (2):
BolC2t09212H BolC6t39879H

Membrane-anchor component DPMS3 (2):
BolC8t47360H, BolC6t35383H

MapMan bin: Protein modification > glycosylation > N-linked glycosylation > DPMS dolichol-phosphate-mannose synthase complex
Identifier: 18.1.1.2
Parent bin: Protein modification > glycosylation > N-linked glycosylation
Child terms with annotated genes: Protein modification > glycosylation > N-linked glycosylation > DPMS dolichol-phosphate-mannose synthase complex > catalytic component DPMS1 (2); Protein modification > glycosylation > N-linked glycosylation > DPMS dolichol-phosphate-mannose synthase complex > membrane-anchor component DPMS2 (2); Protein modification > glycosylation > N-linked glycosylation > DPMS dolichol-phosphate-mannose synthase complex > membrane-anchor component DPMS3 (2)
